Organism: Musa acuminata
Source: MapMan bin assignment (PLAZA 5.0)

Class-CCD1 cleavage dioxygenase (1):
Ma03_g30980

Class-CCD4 cleavage dioxygenase (1):
Ma04_g19490

Zaxinone synthase (1):
Ma02_g21730

MapMan bin: Secondary metabolism > terpenoids > carotenoid biosynthesis > apocarotenoids
Identifier: 9.1.6.3
Parent bin: Secondary metabolism > terpenoids > carotenoid biosynthesis
Child terms with annotated genes: Secondary metabolism > terpenoids > carotenoid biosynthesis > apocarotenoids > class-CCD1 carotenoid cleavage dioxygenase (1); Secondary metabolism > terpenoids > carotenoid biosynthesis > apocarotenoids > class-CCD4 carotenoid cleavage dioxygenase (1); Secondary metabolism > terpenoids > carotenoid biosynthesis > apocarotenoids > zaxinone synthase (ZAS) (1)
